Organism: Mus musculus (translated from human by orthology)

Regulation collected from pathway and interaction resources:
- Aurkb (Aurora kinase B) acts on [this gene product] [Kinexus; PMID 14722118]
- Creb1 (Cyclic AMP-responsive element-binding protein 1) activates [this gene product] [SPIKE; PMID 20864035]
- Signalling regulators without a cited paper, each acts on [this gene product]: Hipk3 [PhosphoPoint]
- Ar (Androgen receptor) regulates transcription of [this gene product] [HTRIdb; PMID 20610535]
- E2f4 (Transcription factor E2F4) regulates transcription of [this gene product] [HTRIdb; PMID 17531812]
- Foxp3 (Forkhead box protein P3) regulates transcription of [this gene product] [HTRIdb; PMID 20554955]

Target: Slc45a2
Identifier: P58355
Protein name: Membrane-associated transporter protein